MapMan bin: RNA processing > pre-mRNA splicing > spliceosome-associated non-snRNP factor activities > splicing factor (SR30/34)
Species: Triticum aestivum
Database: MapMan bin assignment (PLAZA 5.0)
Identifier: 16.2.6.1
Parent bin: RNA processing > pre-mRNA splicing > spliceosome-associated non-snRNP factor activities

Genes assigned to this bin (12):
LOC123043736, LOC123051591, LOC123053202, LOC123061814, LOC123070505, LOC123078916, LOC123085974, LOC123097510, LOC123129630, LOC780660, LOC780668, TraesCS4B03G0413200
